FAD biosynthesis in Flavobacterium rhamnosiphilum

Class: Cofactor biosynthesis. Proteins placed by automatic annotation (unreviewed entries).

Sub-pathway: FAD from FMN
Step 1 of 1: FAD synthase (EC 2.7.7.2); riboflavin kinase (EC 2.7.1.26). Genes: E0I26_06465 (A0A4R5FB97)
  FMN + ATP + H(+) = FAD + diphosphate [RHEA:17237]
  riboflavin + ATP = FMN + ADP + H(+) [RHEA:14357]
